AGORA2 Staphylococcus saprophyticus subsp saprophyticus KACC 16562: Butanoate metabolism
Organism: Staphylococcus saprophyticus subsp saprophyticus KACC 16562
9 reactions and 12 genes.

1. 2-hydroxyglutarate dehydrogenase, EC 1.1.99.2
   2-Oxoglutarate + proton + Nicotinamide adenine dinucleotide - reduced ⇌ 2-hydroxyglutarate + Nicotinamide adenine dinucleotide  (cytosol)
   Genes: WP_002483018.1 or WP_002483352.1

2. Acetyl-CoA:acetoacetyl-CoA transferase, reversible, EC 2.8.3.8
   Acetoacetyl-CoA + Acetate ⇌ Acetoacetate + Acetyl-CoA  (cytosol)
   Genes: SSME_RS12735 and unknown gene
   MetaNetX MNXR340

3. (R)-3-Hydroxybutanoate:NAD+ oxidoreductase, EC 1.1.1.30
   (R)-3-hydroxybutyrate + Nicotinamide adenine dinucleotide ⇌ Acetoacetate + proton + Nicotinamide adenine dinucleotide - reduced  (cytosol)
   Genes: SSME_RS11520 or WP_002484138.1
   MetaNetX MNXR943

4. acetoin dehydrogenase complex, EC 2.3.1.190
   (R)-Acetoin + Coenzyme A + Nicotinamide adenine dinucleotide ⇌ Acetaldehyde + Acetyl-CoA + proton + Nicotinamide adenine dinucleotide - reduced  (cytosol)
   MetaNetX MNXR9077

5. Acetyl-CoA:butyrate-CoA transferase, reversible, EC 2.8.3.8
   Acetate + Butanoyl-CoA ⇌ Acetyl-CoA + Butyrate  (cytosol)
   Genes: SSME_RS12735 and unknown gene
   MetaNetX MNXR980

6. acetolactate decarboxylase, EC 4.1.1.5
   (S)-2-Acetolactate + proton → (R)-Acetoin + Carbon dioxide  (cytosol)
   Genes: SSME_RS00400 or WP_037537399.1
   MetaNetX MNXR79588

7. glutaryl-CoA dehydrogenase, EC 1.3.8.6
   Flavin adenine dinucleotide oxidized + glutaryl-CoA(5-) + proton → crotonoyl-CoA(4-) + Carbon dioxide + Flavin adenine dinucleotide reduced  (cytosol)
   Genes: SSME_RS12725 or WP_037539167.1
   MetaNetX MNXR83034

8. acyl-CoA dehydrogenase (butanoyl-CoA), EC 1.3.8.1
   crotonoyl-CoA(4-) + proton + Nicotinamide adenine dinucleotide - reduced ⇌ Butanoyl-CoA + Nicotinamide adenine dinucleotide  (cytosol)
   Genes: SSME_RS03045 or SSME_RS02250
   MetaNetX MNXR410

9. acetoacetyl-CoA reductase reversible
   Acetoacetyl-CoA + proton + Nicotinamide adenine dinucleotide phosphate - reduced → (S)-3-hydroxybutanoyl-CoA(4-) + Nicotinamide adenine dinucleotide phosphate  (cytosol)
   Genes: WP_002482407.1 or WP_002482407.1